5,6,7,8-tetrahydromethanopterin biosynthesis in Natronoarchaeum philippinense

Class: Cofactor biosynthesis. Proteins placed by automatic annotation (unreviewed entries).

Member: GTP cyclohydrolase IV (EC 3.5.4.39). Genes: mptA (SAMN06269185_1116, A0A285NAE0)
  GTP + H2O = 7,8-dihydroneopterin 2',3'-cyclic phosphate + formate + diphosphate + H(+) [RHEA:25860]
Member: beta-ribofuranosylphenol 5'-phosphate synthase (EC 2.4.2.54). Genes: SAMN06269185_3218 (A0A285P8L1)
  5-phospho-alpha-D-ribose 1-diphosphate + 4-hydroxybenzoate + H(+) = 4-(beta-D-ribofuranosyl)phenol 5'-phosphate + CO2 + diphosphate [RHEA:48556]
